Pathway: Fatty acid degradation - Kocuria flava
KEGG pathway kfv00071
Organism: Kocuria flava (Prokaryotes > Bacteria > Actinomycetota > Kocuria)
Genes are placed on KEGG's reference pathway by orthology. The organism may not use every step.
Class: Metabolism > Lipid metabolism

Reactions:
- Palmitoyl-CoA => trans-Hexadec-2-enoyl-CoA. Palmitoyl-CoA + FAD <=> trans-Hexadec-2-enoyl-CoA + FADH2 (R01279, EC 1.3.3.6). Catalysed by acyl-CoA oxidase: AS188_08055.
- trans-Hexadec-2-enoyl-CoA <=> (S)-3-Hydroxyhexadecanoyl-CoA. (S)-3-Hydroxyhexadecanoyl-CoA <=> trans-Hexadec-2-enoyl-CoA + H2O (R04738, EC 4.2.1.17). Catalysed by enoyl-CoA hydratase: AS188_01390.
- Tetradecanoyl-CoA => trans-Tetradec-2-enoyl-CoA. Tetradecanoyl-CoA + FAD <=> trans-Tetradec-2-enoyl-CoA + FADH2 (R03990, EC 1.3.3.6). Catalysed by acyl-CoA oxidase: AS188_08055.
- trans-Tetradec-2-enoyl-CoA <=> (S)-3-Hydroxytetradecanoyl-CoA. (S)-3-Hydroxytetradecanoyl-CoA <=> trans-Tetradec-2-enoyl-CoA + H2O (R04740, EC 4.2.1.17). Catalysed by enoyl-CoA hydratase: AS188_01390.
- Lauroyl-CoA => 2-trans-Dodecenoyl-CoA. Lauroyl-CoA + FAD <=> 2-trans-Dodecenoyl-CoA + FADH2 (R03857, EC 1.3.3.6). Catalysed by acyl-CoA oxidase: AS188_08055.
- 2-trans-Dodecenoyl-CoA <=> (S)-3-Hydroxydodecanoyl-CoA. (S)-3-Hydroxydodecanoyl-CoA <=> 2-trans-Dodecenoyl-CoA + H2O (R04170, EC 4.2.1.17). Catalysed by enoyl-CoA hydratase: AS188_01390.
- Decanoyl-CoA => trans-Dec-2-enoyl-CoA. Decanoyl-CoA + FAD <=> trans-Dec-2-enoyl-CoA + FADH2 (R04754, EC 1.3.3.6). Catalysed by acyl-CoA oxidase: AS188_08055.
- trans-Dec-2-enoyl-CoA <=> (S)-Hydroxydecanoyl-CoA. (S)-Hydroxydecanoyl-CoA <=> trans-Dec-2-enoyl-CoA + H2O (R04744, EC 4.2.1.17). Catalysed by enoyl-CoA hydratase: AS188_01390.
- Octanoyl-CoA => trans-Oct-2-enoyl-CoA. Octanoyl-CoA + FAD <=> trans-Oct-2-enoyl-CoA + FADH2 (R03777, EC 1.3.3.6). Catalysed by acyl-CoA oxidase: AS188_08055.
- trans-Oct-2-enoyl-CoA <=> (S)-3-Hydroxyoctanoyl-CoA. (S)-3-Hydroxyoctanoyl-CoA <=> trans-Oct-2-enoyl-CoA + H2O (R04746, EC 4.2.1.17). Catalysed by enoyl-CoA hydratase: AS188_01390.
- Hexanoyl-CoA => trans-Hex-2-enoyl-CoA. Hexanoyl-CoA + FAD <=> trans-Hex-2-enoyl-CoA + FADH2 (R04751, EC 1.3.3.6). Catalysed by acyl-CoA oxidase: AS188_08055.
- trans-Hex-2-enoyl-CoA <=> (S)-Hydroxyhexanoyl-CoA. (S)-Hydroxyhexanoyl-CoA <=> trans-Hex-2-enoyl-CoA + H2O (R04749, EC 4.2.1.17). Catalysed by enoyl-CoA hydratase: AS188_01390.
- 3-Oxohexanoyl-CoA <=> Butanoyl-CoA + Acetyl-CoA. Acetyl-CoA + Butanoyl-CoA <=> CoA + 3-Oxohexanoyl-CoA (R01177, EC 2.3.1.9). Catalysed by acetyl-CoA C-acetyltransferase: AS188_00800, AS188_04280, AS188_08065.
- Butanoyl-CoA => Crotonoyl-CoA. Butanoyl-CoA + FAD <=> FADH2 + Crotonoyl-CoA (R01175, EC 1.3.3.6). Catalysed by acyl-CoA oxidase: AS188_08055.
- Crotonoyl-CoA <=> (S)-3-Hydroxybutanoyl-CoA. (S)-3-Hydroxybutanoyl-CoA <=> Crotonoyl-CoA + H2O (R03026, EC 4.2.1.17). Catalysed by enoyl-CoA hydratase: AS188_01390.
- Acetoacetyl-CoA <=> Acetyl-CoA. 2 Acetyl-CoA <=> CoA + Acetoacetyl-CoA (R00238, EC 2.3.1.9). Catalysed by acetyl-CoA C-acetyltransferase: AS188_00800, AS188_04280, AS188_08065.
- Hexadecanoic acid <=> Palmitoyl-CoA. ATP + Hexadecanoic acid + CoA <=> AMP + Palmitoyl-CoA + Diphosphate (R01280, EC 6.2.1.3). Catalysed by long-chain-fatty-acid---CoA ligase: AS188_00055, AS188_04360, AS188_08645, AS188_08890.
- Glutaryl-CoA => Crotonoyl-CoA. Glutaryl-CoA + FAD <=> FADH2 + Crotonoyl-CoA + CO2 (R02487, EC 1.3.8.6). Catalysed by glutaryl-CoA dehydrogenase: AS188_01365, AS188_02260, AS188_02305, AS188_05245, AS188_15785, AS188_15830.
- Primary alcohol <=> Aldehyde. Primary alcohol + NAD+ <=> Aldehyde + NADH + H+ (R00623, EC 1.1.1.1). Catalysed by alcohol dehydrogenase, propanol-preferring: AS188_04670, AS188_07990.
- Aldehyde <=> Fatty acid. Aldehyde + NAD+ + H2O <=> Fatty acid + NADH + H+ (R00631, EC 1.2.1.3). Catalysed by aldehyde dehydrogenase (NAD+): AS188_04315, AS188_11615.
- Oxidized rubredoxin => Reduced rubredoxin. 2 Reduced rubredoxin + NAD+ + H+ <=> 2 Oxidized rubredoxin + NADH (R02000, EC 1.18.1.3). Catalysed by 3-phenylpropionate/trans-cinnamate dioxygenase ferredoxin reductase component: AS188_11690.

Modules complete in this genome:
- beta-Oxidation, acyl-CoA synthesis (M00086)
